Organism: Candidatus Contendobacter odensis Run_B_J11. Proteins placed by automatic annotation (unreviewed entries).

Sub-pathway: isopentenyl diphosphate from 1-deoxy-D-xylulose 5-phosphate
Step 1 of 6: 1-deoxy-D-xylulose-5-phosphate reductoisomerase (EC 1.1.1.267). Genes: dxr (BN874_340016, A0A7U7J581)
  2-C-methyl-D-erythritol 4-phosphate + NADP(+) = 1-deoxy-D-xylulose 5-phosphate + NADPH + H(+) [RHEA:13717]
Step 2 of 6: 2-C-methyl-D-erythritol 4-phosphate cytidylyltransferase (EC 2.7.7.60). Genes: ispD (BN874_830027, A0A7U7GFR2)
  2-C-methyl-D-erythritol 4-phosphate + CTP + H(+) = 4-CDP-2-C-methyl-D-erythritol + diphosphate [RHEA:13429]
Step 3 of 6: 4-(cytidine 5'-diphospho)-2-C-methyl-D-erythritol kinase (EC 2.7.1.148). Genes: ispE (BN874_540029, A0A7U7J5M8)
  4-CDP-2-C-methyl-D-erythritol + ATP = 4-CDP-2-C-methyl-D-erythritol 2-phosphate + ADP + H(+) [RHEA:18437]
Step 4 of 6: 2-C-methyl-D-erythritol 2,4-cyclodiphosphate synthase (EC 4.6.1.12). Genes: ispF (BN874_830026, A0A7U7GFK4)
  4-CDP-2-C-methyl-D-erythritol 2-phosphate = 2-C-methyl-D-erythritol 2,4-cyclic diphosphate + CMP [RHEA:23864]
Step 5 of 6: (E)-4-hydroxy-3-methylbut-2-enyl-diphosphate synthase (flavodoxin) (EC 1.17.7.3). Genes: ispG (BN874_1580017, A0A7U7J3D9)
  (2E)-4-hydroxy-3-methylbut-2-enyl diphosphate + oxidized [flavodoxin] + H2O + 2 H(+) = 2-C-methyl-D-erythritol 2,4-cyclic diphosphate + reduced [flavodoxin] [RHEA:43604]
Step 6 of 6: 4-hydroxy-3-methylbut-2-enyl diphosphate reductase (EC 1.17.7.4). Genes: ispH (BN874_610043, A0A7U7J5V1)
  dimethylallyl diphosphate + 2 oxidized [2Fe-2S]-[ferredoxin] + H2O = (2E)-4-hydroxy-3-methylbut-2-enyl diphosphate + 2 reduced [2Fe-2S]-[ferredoxin] + 2 H(+) [RHEA:24825]
  isopentenyl diphosphate + 2 oxidized [2Fe-2S]-[ferredoxin] + H2O = (2E)-4-hydroxy-3-methylbut-2-enyl diphosphate + 2 reduced [2Fe-2S]-[ferredoxin] + 2 H(+) [RHEA:24488]

Pathway: isopentenyl diphosphate biosynthesis via DXP pathway (isoprenoid biosynthesis) in Candidatus Contendobacter odensis Run_B_J11.
